PpGpp biosynthesis in Xenorhabdus bovienii str. kraussei Quebec

Class: Purine metabolism. Proteins placed by automatic annotation (unreviewed entries).

Sub-pathway: ppGpp from GDP
Step 1 of 1: guanosine-3',5'-bis(diphosphate) 3'-diphosphatase (EC 3.1.7.2). Genes: spoT (XBKQ1_2780018, A0A077PIA1)
  guanosine 3',5'-bis(diphosphate) + H2O = GDP + diphosphate + H(+) [RHEA:14253]

Sub-pathway: ppGpp from GTP
Step 2 of 2: guanosine-5'-triphosphate,3'-diphosphate diphosphatase (EC 3.6.1.40). Genes: gpp (XBKQ1_2340016, A0A077PF21)
  guanosine 3'-diphosphate 5'-triphosphate + H2O = guanosine 3',5'-bis(diphosphate) + phosphate + H(+) [RHEA:13073]
